676752136 targets (part 3 of 4)
Sisymbrium irio, PlantRegMap

Method: promoter scan with the factor's binding motif, no further support

Genes with the motif in their promoter, continued:
676754698, 676741268, 676787980, 676754638, 676707914, 676734832, 676783502, 676768160, 676733342, 676765798, 676776034, 676741650, 676725008, 676774278, 676732530, 676773218, 676764648, 676702960, 676740272, 676787256, 676743004, 676749562, 676752376, 676714776, 676786770,
676763636, 676706308, 676768484, 676722008, 676789426, 676768398, 676786474, 676758760, 676774032, 676782016, 676747262, 676792004, 676722104, 676741288, 676713234, 676759138, 676706098, 676750578, 676782912, 676752934, 676721868, 676739586, 676718072, 676766834, 676761282,
676726664, 676706804, 676764888, 676753820, 676751090, 676778674, 676738222, 676734830, 676767880, 676754268, 676724140, 676775188, 676731286, 676707612, 676756940, 676726302, 676792020, 676711792, 676793276, 676790278, 676720356, 676762160, 676776248, 676710536, 676711986,
676756502, 676793640, 676788762, 676715740, 676792556, 676755234, 676732682, 676738292, 676717304, 676732524, 676777416, 676786668, 676722002, 676732506, 676761918, 676775958, 676717860, 676718270, 676778564, 676790078, 676721682, 676772746, 676718740, 676739736, 676766210,
676784720, 676718646, 676785416, 676792086, 676717760, 676792422, 676789106, 676755878, 676706930, 676788122, 676777952, 676735666, 676789772, 676744654, 676793440, 676761388, 676704030, 676786038, 676794072, 676716824, 676710070, 676737818, 676734724, 676762748, 676771520,
676740382, 676751646, 676720818, 676753490, 676778478, 676721024, 676759116, 676760866, 676739658, 676758628, 676791954, 676737418, 676791200, 676761984, 676723696, 676731072, 676761510, 676716712, 676708560, 676705374, 676775070, 676745438, 676697744, 676731306, 676712192,
676718266, 676715430, 676726508, 676760428, 676788548, 676734532, 676776600, 676791382, 676740776, 676726014, 676722962, 676771546, 676725638, 676760674, 676752866, 676729554, 676752192, 676701016, 676765738, 676707210, 676790842, 676728424, 676759220, 676744484, 676775740,
676794194, 676750920, 676774102, 676747582, 676731668, 676746702, 676734382, 676739200, 676730554, 676747218, 676706586, 676767684, 676715296, 676763936, 676774220, 676753216, 676723330, 676714396, 676731212, 676729268, 676726550, 676720648, 676705434, 676776712, 676739818,
676747844, 676792886, 676735584, 676791450, 676764548, 676732822, 676767352, 676760930, 676729970, 676758296, 676732970, 676728642, 676760752, 676762096, 676734174, 676743068, 676765398, 676773170, 676712672, 676728112, 676754994, 676760512, 676723136, 676741316, 676745868,
676712260, 676737594, 676743540, 676778468, 676758322, 676769742, 676731316, 676764954, 676700468, 676794002, 676715048, 676728916, 676703608, 676764762, 676792848, 676774734, 676755302, 676767130, 676747232, 676699602, 676741200, 676760860, 676736614, 676721222, 676772082,
676735496, 676719112, 676758758, 676716546, 676790130, 676712718, 676751698, 676748082, 676776928, 676743930, 676702988, 676780774, 676723690, 676725336, 676767090, 676710716, 676744050, 676713748, 676785506, 676757374, 676759388, 676791476, 676711150, 676713550, 676725614,
676761530, 676793092, 676767558, 676714994, 676791442, 676767270, 676762738, 676712858, 676759268, 676728350, 676719306, 676729172, 676715110, 676746130, 676727042, 676726810, 676772318, 676740938, 676751182, 676724292, 676729568, 676773056, 676784466, 676716072, 676699904,
676697944, 676723200, 676782026, 676742814, 676778238, 676717530, 676752752, 676713902, 676747554, 676706158, 676767638, 676759264, 676750768, 676789562, 676781904, 676726466, 676703498, 676710552, 676787558, 676707810, 676739424, 676731772, 676715344, 676750094, 676768620,
676774012, 676760904, 676743558, 676747132, 676743234, 676738150, 676777374, 676721856, 676770062, 676718046, 676727188, 676747728, 676761080, 676758298, 676755062, 676735582, 676774528, 676742596, 676768162, 676759584, 676728472, 676769480, 676747682, 676771884, 676756438,
676747118, 676783812, 676714912, 676755718, 676704900, 676756512, 676769368, 676725172, 676739982, 676769210, 676701424, 676708386, 676773190, 676755800, 676768054, 676719942, 676743850, 676725048, 676710532, 676786772, 676716304, 676757498, 676788712, 676733386, 676729922,
676783320, 676783974, 676754144, 676709752, 676698970, 676790356, 676733136, 676729538, 676752772, 676742832, 676742924, 676737078, 676786840, 676710636, 676766718, 676749384, 676732536, 676778294, 676706220, 676782494, 676755706, 676787594, 676772256, 676793668, 676786528,
676727048, 676735156, 676783932, 676714244, 676782668, 676710780, 676786048, 676724864, 676709010, 676792656, 676764046, 676740052, 676761344, 676731260, 676757702, 676774078, 676733990, 676731410, 676751416, 676744590, 676748096, 676750380, 676707120, 676743086, 676754562,
676728906, 676752904, 676758384, 676712276, 676762948, 676721710, 676739984, 676708306, 676766844, 676766616, 676748314, 676728928, 676750586, 676705362, 676782588, 676740188, 676719470, 676730588, 676713614, 676748822, 676751016, 676725254, 676787540, 676735586, 676745188,
676731436, 676712592, 676705994, 676793974, 676721130, 676744826, 676725064, 676793184, 676748588, 676742170, 676754006, 676710910, 676735928, 676722144, 676789854, 676712834, 676762202, 676716500, 676728644, 676764822, 676735020, 676743572, 676719614, 676763760, 676703844,
676730298, 676781298, 676776096, 676742480, 676794924, 676730760, 676765892, 676764350, 676747494, 676786116, 676790940, 676740486, 676747942, 676742804, 676790162, 676753214, 676704472, 676740476, 676730818, 676707584, 676743846, 676713808, 676757396, 676741422, 676753738,
676779838, 676769512, 676729486, 676697660, 676754050, 676734788, 676719904, 676720946, 676751106, 676726198, 676729450, 676752186, 676726194, 676756404, 676748190, 676779188, 676787052, 676715474, 676713818, 676745794, 676763828, 676789432, 676775932, 676727912, 676781016,
676771488, 676733764, 676750470, 676737174, 676716348, 676754876, 676723430, 676704112, 676773060, 676717872, 676720718, 676713228, 676743400, 676787722, 676732184, 676725878, 676766044, 676775026, 676749400, 676760260, 676761236, 676740622, 676752196, 676786484, 676762490,
676778890, 676785020, 676751498, 676703802, 676774596, 676779636, 676754260, 676733256, 676746624, 676753622, 676783640, 676743586, 676785866, 676727490, 676776502, 676768078, 676722436, 676782728, 676775210, 676714750, 676739336, 676786938, 676787342, 676776548, 676735744,
676723090, 676709560, 676743976, 676735636, 676770420, 676765888, 676741566, 676787578, 676729936, 676714220, 676758044, 676707422, 676735186, 676706894, 676734622, 676725078, 676749528, 676731068, 676764696, 676774178, 676775078, 676764030, 676781524, 676750054, 676765206,
676727360, 676739562, 676732070, 676756902, 676763066, 676750486, 676718342, 676759982, 676793378, 676765424, 676731224, 676744458, 676713530, 676749828, 676768086, 676781980, 676770808, 676736908, 676785768, 676739936, 676793246, 676712590, 676777310, 676698560, 676697938,
676735662, 676791680, 676791600, 676709732, 676745864, 676706412, 676721416, 676794828, 676754194, 676719010, 676787864, 676753470, 676735770, 676702926, 676773114, 676724680, 676793160, 676720764, 676792964, 676745072, 676792784, 676764542, 676771538, 676759742, 676703846,
676712560, 676752698, 676727232, 676732016, 676747080, 676716370, 676728942, 676764034, 676751426, 676745574, 676742882, 676739742, 676743010, 676775974, 676764434, 676763426, 676752300, 676718930, 676704736, 676705924, 676770322, 676783966, 676735914, 676784570, 676725832,
676711676, 676722554, 676752344, 676763432, 676781318, 676702112, 676721138, 676748954, 676785252, 676741116, 676747322, 676777916, 676768514, 676746008, 676760630, 676697054, 676744614, 676700616, 676781224, 676723244, 676779886, 676724728, 676763572, 676785098, 676713186,
676789628, 676778638, 676777234, 676740356, 676725270, 676754830, 676736956, 676756728, 676774606, 676778930, 676788126, 676730568, 676721064, 676712628, 676751762, 676740054, 676755354, 676770646, 676721594, 676700134, 676766526, 676742118, 676715020, 676790274, 676722616,
676740020, 676706806, 676733012, 676794404, 676790068, 676707270, 676793438, 676767990, 676749114, 676705320, 676735664, 676747692, 676755348, 676761300, 676794472, 676734950, 676701976, 676739320, 676735002, 676738190, 676729510, 676742686, 676713382, 676761518, 676755884,
676755040, 676696006, 676723038, 676737938, 676711962, 676750076, 676760714, 676778884, 676788258, 676792942, 676787632, 676771552, 676722106, 676782592, 676761362, 676745924, 676786366, 676698356, 676772476, 676771910, 676763806, 676752032, 676720008, 676734618, 676774390,
676726098, 676703798, 676745350, 676725556, 676744288, 676761352, 676766978, 676741458, 676719578, 676769540, 676719880, 676766556, 676767658, 676730770, 676740328, 676724706, 676782790, 676715400, 676735138, 676759634, 676708292, 676780382, 676729090, 676712234, 676730112,
676765882, 676765908, 676738042, 676726658, 676757762, 676764482, 676794054, 676764934, 676762980, 676723240, 676756950, 676707316, 676741298, 676774774, 676729786, 676752348, 676743060, 676765966, 676721642, 676739616, 676755738, 676718206, 676780648, 676739942, 676759340,
676771176, 676781476, 676782224, 676757360, 676785288, 676715262, 676710758, 676714374, 676720504, 676728292, 676718082, 676743628, 676722140, 676769202, 676711806, 676714166, 676780558, 676740828, 676758154, 676784410, 676724570, 676790608, 676723448, 676744444, 676752270,
676760614, 676772610, 676758950, 676747346, 676710842, 676754484, 676736934, 676771856, 676717626, 676758842, 676761782, 676758878, 676792708, 676759174, 676789258, 676725338, 676773622, 676753902, 676744860, 676782726, 676716888, 676701876, 676740640, 676713830, 676743746,
676756082, 676706480, 676782128, 676792066, 676743172, 676733184, 676726386, 676775126, 676725062, 676759230, 676728264, 676735604, 676777046, 676724402, 676701556, 676727466, 676759920, 676765850, 676729242, 676791232, 676750700, 676723208, 676736618, 676784600, 676737948,
676743506, 676771504, 676720116, 676741096, 676733742, 676718314, 676730460, 676737252, 676731196, 676758320, 676761500, 676742716, 676794650, 676780480, 676733176, 676741962, 676720378, 676723830, 676705100, 676729962, 676730054, 676784702, 676734400, 676731778, 676705156,
676730936, 676716590, 676729098, 676705360, 676720644, 676705086, 676773146, 676782642, 676757910, 676757304, 676734430, 676728580, 676733866, 676715010, 676772960, 676730098, 676732088, 676716248, 676711646, 676761822, 676709066, 676751288, 676786686, 676706936, 676717678,
676776128, 676715370, 676726444, 676723018, 676741398, 676780722, 676776164, 676711114, 676736230, 676779346, 676713594, 676713344, 676717446, 676723150, 676773782, 676735650, 676728478, 676700202, 676760722, 676715912, 676733828, 676746952, 676774550, 676789748, 676759682,
676717154, 676758022, 676757444, 676778476, 676783604, 676743960, 676714730, 676738324, 676741654, 676770498, 676748098, 676737640, 676702968, 676705414, 676724344, 676730682, 676740068, 676717702, 676770480, 676742372, 676782960, 676776566, 676759182, 676753914, 676724788,
676791194, 676788888, 676793030, 676765164, 676743012, 676768696, 676769526, 676741634, 676780754, 676709090, 676751112, 676789912, 676744298, 676733416, 676698838, 676739118, 676735946, 676695766, 676784660, 676784384, 676754856, 676759956, 676706218, 676729224, 676724718,
676744394, 676785630, 676725386, 676755944, 676730042, 676738556, 676790660, 676766550, 676775598, 676762890, 676788124, 676729726, 676791976, 676737484, 676790778, 676760844, 676726308, 676721104, 676698450, 676712598, 676741248, 676750044, 676708082, 676743526, 676786578,
676756128, 676711320, 676721050, 676774014, 676729282, 676750110, 676707564, 676746030, 676704570, 676759046, 676774482, 676710752, 676772118, 676736266, 676749270, 676750006, 676759666, 676756136, 676792516, 676742112, 676784336, 676734866, 676782262, 676730150, 676791772,
676757552, 676764632, 676777994, 676758254, 676722662, 676727236, 676717628, 676792966, 676717258, 676755928, 676754084, 676724510, 676718638, 676760302, 676708388, 676733448, 676749894, 676724988, 676754332, 676728142, 676704786, 676762440, 676777926, 676760552, 676794704,
676753276, 676764376, 676705574, 676727076, 676727952, 676742796, 676790404, 676734066, 676792682, 676774604, 676776664, 676741708, 676759322, 676790394, 676709538, 676759260, 676785184, 676758390, 676729264, 676714440, 676738802, 676780714, 676724186, 676758674, 676794542,
676771560, 676744552, 676765084, 676707350, 676781788, 676790738, 676704954, 676698156, 676757392, 676732176, 676753900, 676705242, 676766638, 676714104, 676720488, 676712084, 676756240, 676737924, 676774112, 676750676, 676789970, 676711250, 676790492, 676770826, 676786726,
676766022, 676746746, 676769498, 676777192, 676720984, 676741374, 676763924, 676745258, 676728126, 676789618, 676794266, 676721674, 676743448, 676757740, 676736094, 676721496, 676790850, 676713400, 676727978, 676779906, 676726532, 676767722, 676756396, 676774494, 676745382,
676704034, 676742734, 676773818, 676723826, 676733526, 676724820, 676753706, 676764288, 676780790, 676740444, 676714504, 676781420, 676756234, 676736000, 676733150, 676758940, 676759550, 676772742, 676769738, 676751002, 676729416, 676757116, 676742490, 676779608, 676738316,
676713076, 676791958, 676735022, 676713600, 676726982, 676779852, 676749332, 676743084, 676734822, 676714184, 676773196, 676761874, 676709370, 676791396, 676784954, 676773380, 676711850, 676735502, 676731146, 676758394, 676774340, 676711412, 676720806, 676704480, 676784664,
676787286, 676792644, 676735862, 676753682, 676705736, 676708710, 676765862, 676780306, 676774410, 676754764, 676728168, 676793890, 676784554, 676711960, 676769478, 676725690, 676790700, 676740574, 676774136, 676720286, 676749146, 676727224, 676783632, 676791922, 676707504,
676716746, 676732880, 676772862, 676733252, 676761618, 676746996, 676721630, 676730126, 676752870, 676762420, 676758026, 676754478, 676730206, 676736470, 676749952, 676769052, 676728338, 676733576, 676763802, 676720070, 676793690, 676717432, 676771474, 676754280, 676711506,
676735762, 676774042, 676716014, 676717508, 676709104, 676716504, 676716410, 676765786, 676737308, 676774018, 676735082, 676705964, 676752518, 676723354, 676790806, 676762492, 676708966, 676755320, 676794492, 676721520, 676778000, 676731556, 676758520, 676779708, 676754236,
676730396, 676759136, 676733484, 676768006, 676748980, 676728380, 676742770, 676787104, 676750428, 676745260, 676738496, 676773122, 676778092, 676747536, 676746144, 676740946, 676738464, 676717262, 676789462, 676733258, 676707128, 676751482, 676737154, 676705928, 676792270,
676732418, 676712146, 676786086, 676730148, 676723524, 676720748, 676747052, 676787960, 676719512, 676790694, 676735190, 676735158, 676751742, 676780738, 676780866, 676765502, 676777438, 676728760, 676742738, 676759324, 676791234, 676701328, 676790912, 676781580, 676760068,
676765448, 676724552, 676777556, 676745974, 676747084, 676756518, 676731894, 676719370, 676744642, 676757376, 676747704, 676756826, 676755148, 676751734, 676756120, 676733052, 676776688, 676749178, 676742296, 676788590, 676721352, 676739314, 676771904, 676735912, 676712296,
676730400, 676782624, 676783912, 676718486, 676711032, 676769832, 676708540, 676708198, 676724678, 676700322, 676763540, 676777512, 676726496, 676782988, 676724784, 676763208, 676755914, 676698958, 676769320, 676791264, 676731472, 676760522, 676763490, 676710710, 676758458,
676733954, 676753224, 676789366, 676734454, 676727500, 676716076, 676792452, 676720842, 676783204, 676754350, 676721414, 676709674, 676717614, 676712068, 676745232, 676775048, 676735414, 676734526, 676721292, 676738544, 676707840, 676726636, 676784652, 676751898, 676697926,
676757862, 676725518, 676789578, 676786704, 676722938, 676745696, 676738060, 676700974, 676701106, 676769008, 676721982, 676770538, 676713110, 676733540, 676773294, 676761466, 676714690, 676738234, 676787496, 676720374, 676730668, 676729624, 676758358, 676706776, 676729806,
676720380, 676783884, 676766220, 676792372, 676709228, 676726040, 676728072, 676706376, 676769624, 676775370, 676719474, 676708512, 676742374, 676774552, 676779872, 676733678, 676744232, 676726754, 676717450, 676743368, 676706802, 676728080, 676786356, 676775316, 676791440,
676733588, 676721866, 676725960, 676788758, 676706334, 676763836, 676734840, 676767338, 676755614, 676710672, 676752148, 676740412, 676719346, 676707660, 676729046, 676790216, 676785822, 676786922, 676728552, 676725238, 676751722, 676708098, 676697462, 676718806, 676732086,
676729136, 676720046, 676702488, 676765040, 676757212, 676721402, 676739852, 676710678, 676706676, 676728958, 676790154, 676707864, 676773156, 676770402, 676791692, 676725876, 676724578, 676741756, 676768858, 676759112, 676780990, 676750974, 676766618, 676747164, 676756586,
676716694, 676735820, 676718358, 676713646, 676731762, 676760688, 676773772, 676749724, 676704908, 676749070, 676707912, 676726316, 676725910, 676769286, 676788248, 676711820, 676729118, 676773372, 676794674, 676764886, 676759828, 676731348, 676704402, 676776922, 676705456,
676791146, 676738548, 676741888, 676787350, 676713730, 676778524, 676724154, 676756540, 676751618, 676777364, 676720406, 676782070, 676762752, 676712568, 676739130, 676744584, 676779302, 676743464, 676744196, 676748790, 676760952, 676783886, 676758008, 676786376, 676732798,
676753800, 676737294, 676730450, 676757250, 676728874, 676771150, 676793596, 676709458, 676794742, 676713388, 676706882, 676717196, 676729170, 676789120, 676700342, 676728596, 676775304, 676713150, 676742242, 676787940, 676751094, 676775658, 676727174, 676779654, 676794082,
676773438, 676719406, 676771142, 676733274, 676708064, 676724996, 676768710, 676756552, 676762646, 676763070, 676717726, 676743170, 676735296, 676749602, 676705462, 676766578, 676735470, 676745700, 676748146, 676753308, 676745572, 676739178, 676759300, 676698664, 676751380,
676708134, 676726720, 676759412, 676760564, 676742460, 676720658, 676707172, 676735152, 676704658, 676777270, 676776938, 676711496, 676738174, 676752044, 676725632, 676780360, 676739684, 676717836, 676762126, 676753418, 676775020, 676734570, 676750696, 676755192, 676698116,
676720910, 676758936, 676743656, 676716516, 676741342, 676784650, 676749662, 676774400, 676741792, 676743906, 676750192, 676792940, 676730118, 676707674, 676784590, 676731622, 676748364, 676758364, 676720140, 676759010, 676774578, 676754926, 676777022, 676776920, 676718484,
676738414, 676709464, 676732410, 676764044, 676753166, 676781302, 676750880, 676779112, 676760402, 676721022, 676764996, 676742626, 676760852, 676758252, 676735932, 676718134, 676713612, 676771302, 676755200, 676791070, 676723702, 676720868, 676759564, 676769348, 676728926,
676747504, 676707752, 676742156, 676716436, 676768446, 676781500, 676772194, 676720124, 676772384, 676774116, 676726020, 676719974, 676730694, 676754256, 676754102, 676739804, 676707954, 676766390, 676742642, 676714656, 676765348, 676730832, 676759696, 676794918, 676734760,
676727982, 676726884, 676704744, 676760588, 676727022, 676712958, 676779286, 676740816, 676791124, 676763926, 676767882, 676765378, 676762850, 676733464, 676721328, 676723460, 676756338, 676772702, 676785980, 676789694, 676772064, 676727602, 676775832, 676775108, 676745388,
676725968, 676756630, 676788964, 676782358, 676729076, 676708144, 676740310, 676748468, 676776578, 676707000, 676765066, 676732430, 676718664, 676780032, 676773954, 676715554, 676779868, 676727094, 676761480, 676769764, 676720300, 676706286, 676786178, 676759438, 676752216,
676743598, 676756060, 676732972, 676721440, 676748940, 676740810, 676768158, 676785600, 676710858, 676787700, 676704580, 676774690, 676746276, 676734102, 676735514, 676738206, 676760648, 676723026, 676709030, 676775838, 676701608, 676730822, 676751466, 676789528, 676794148,
676737548, 676773182, 676722070, 676767602, 676733216, 676716182, 676741414, 676726640, 676723134, 676733300, 676733544, 676703160, 676749006, 676716980, 676777772, 676782652, 676722062, 676744088, 676704312, 676723902, 676729376, 676787198, 676736726, 676715824, 676776708,
676780986, 676738478, 676785422, 676723740, 676724328, 676738546, 676745624, 676712682, 676780368, 676756738, 676784298, 676748528, 676746048, 676718208, 676762946, 676749892, 676751294, 676780164, 676773216, 676752950, 676708018, 676714978, 676753702, 676731632, 676730572,
676765046, 676761426, 676782364, 676788702, 676710500, 676749850, 676713080, 676785296, 676758898, 676781940, 676727018, 676744904, 676773116, 676763390, 676712580, 676729690, 676760652, 676700706, 676763628, 676714110, 676747654, 676729906, 676732406, 676717978, 676722000,
676746950, 676773846, 676720554, 676784544, 676753704, 676754158, 676756306, 676790638, 676774040, 676755798, 676749810, 676748668, 676760724, 676718752, 676713698, 676773546, 676786834, 676771482, 676743158, 676725682, 676750384, 676708130, 676749672, 676750426, 676702276,
676744162, 676699722, 676759468, 676723352, 676768070, 676736386, 676747192, 676717146, 676716164, 676780120, 676773498, 676700224, 676731692, 676746668, 676737614, 676782330, 676777316, 676792192, 676751368, 676727540, 676771496, 676742938, 676792178, 676790346, 676718062,
676778062, 676722048, 676723138, 676762052, 676752366, 676721924, 676738168, 676734764, 676720606, 676721204, 676785406, 676732932, 676732084, 676735428, 676756154, 676748346, 676729622, 676754058, 676715658, 676758774, 676781832, 676781134, 676786540, 676739500, 676737208,
676711802, 676707140, 676734132, 676701902, 676701120, 676761438, 676752906, 676768636, 676734884, 676752342, 676708752, 676755300, 676783810, 676732288, 676732768, 676776690, 676713238, 676752352, 676765492, 676759592, 676744688, 676723348, 676712494, 676738470, 676785786,
676716818, 676749630, 676758678, 676707860, 676769452, 676732818, 676744236, 676793486, 676709012, 676715748, 676724686, 676725622, 676772168, 676728620, 676776012, 676715412, 676762238, 676713706, 676744956, 676748116, 676767898, 676790428, 676727358, 676765024, 676742400,
676728246, 676769418, 676765940, 676759418, 676712796, 676723820, 676721724, 676717858, 676749436, 676707156, 676787268, 676753776, 676775890, 676746896, 676731864, 676752288, 676755734, 676767454, 676744594, 676752440, 676750900, 676774134, 676708034, 676772210, 676765172,
676746722, 676760802, 676789878, 676736138, 676763948, 676744246, 676741266, 676763588, 676763956, 676714634, 676733616, 676723346, 676753688, 676753140, 676712660, 676788968, 676704654, 676753678, 676727202, 676748520, 676792030, 676741750, 676730116, 676696404, 676788440,
676735788, 676735832, 676707376, 676743040, 676786020, 676765318, 676774686, 676731210, 676706578, 676711156, 676779776, 676778762, 676759518, 676787834, 676719308, 676760220, 676762010, 676733170, 676737388, 676751438, 676747826, 676755436, 676748476, 676760910, 676754136,
676709174, 676726024, 676717832, 676705600, 676737868, 676735028, 676748178, 676710680, 676792548, 676733128, 676719062, 676775982, 676763478, 676761322, 676696714, 676699146, 676753054, 676699316, 676793138, 676781484, 676789908, 676715374, 676733498, 676744802, 676778190,
676764292, 676791982, 676766838, 676732702, 676780950, 676699108, 676781822, 676724118, 676711878, 676791820, 676720486, 676791148, 676780234, 676713152, 676728908, 676740498, 676725340, 676778018, 676759458, 676737690, 676751620, 676711892, 676721592, 676778418, 676754586
